Protein lipoylation via endogenous pathway in Natronomonas salsuginis

Class: Protein modification. Proteins placed by automatic annotation (unreviewed entries).

Sub-pathway: protein N(6)-(lipoyl)lysine from octanoyl-[acyl-carrier-protein]
Step 2 of 2: lipoyl synthase (EC 2.8.1.8). Genes: lipA (DM868_12680, A0A4U5J992)
  [[Fe-S] cluster scaffold protein carrying a second [4Fe-4S](2+) cluster] + N(6)-octanoyl-L-lysyl-[protein] + 2 oxidized [2Fe-2S]-[ferredoxin] + 2 S-adenosyl-L-methionine + 4 H(+) = [[Fe-S] cluster scaffold protein] + N(6)-[(R)-dihydrolipoyl]-L-lysyl-[protein] + 4 Fe(3+) + 2 hydrogen sulfide + 2 5'-deoxyadenosine + 2 L-methionine + 2 reduced [2Fe-2S]-[ferredoxin] [RHEA:16585]
